phaeogem Hapterophycus canaliculatus MALE: starch biosynthesis
Organism: Hapterophycus canaliculatus
5 reactions and 35 genes.

reaction | equation | compartment | EC | gene rule | PMID
PGLUCISOM-RXN: beta-D-Glucose 6-phosphate ketol-isomerase | α-D-glucose 6-phosphate <=> β-D-fructofuranose 6-phosphate | cytosol | - | (H_canaliculatus_M_contigs1734_1_1) or (H_canaliculatus_M_contigs18625_1_1) or (H_canaliculatus_M_contigs27134_1_1) or (H_canaliculatus_M_contigs56431_1_1 and H_canaliculatus_M_contigs65713_1_1 and H_canaliculatus_M_contigs34384_1_1 and H_canaliculatus_M_contigs47020_1_1 and H_canaliculatus_M_contigs67640_1_1 and H_canaliculatus_M_contigs43404_1_1) or (H_canaliculatus_M_contigs35519_1_1) or (H_canaliculatus_M_contigs47020_1_1 and H_canaliculatus_M_contigs43404_1_1 and H_canaliculatus_M_contigs56431_1_1) or (H_canaliculatus_M_contigs68614_1_1) or (H_canaliculatus_M_contigs69705_1_1 and H_canaliculatus_M_contigs47393_1_1 and H_canaliculatus_M_contigs27134_1_1) or (H_canaliculatus_M_contigs35519_1_1 and H_canaliculatus_M_contigs68614_1_1) or (H_canaliculatus_M_contigs56431_1_1 and H_canaliculatus_M_contigs65713_1_1 and H_canaliculatus_M_contigs34384_1_1 and H_canaliculatus_M_contigs47020_1_1 and H_canaliculatus_M_contigs67640_1_1 and H_canaliculatus_M_contigs35519_1_1 and H_canaliculatus_M_contigs43404_1_1 and H_canaliculatus_M_contigs68614_1_1) or (H_canaliculatus_M_contigs34384_1_1) or (H_canaliculatus_M_contigs47393_1_1) or (H_canaliculatus_M_contigs69705_1_1) or (H_canaliculatus_M_contigs43404_1_1) or (H_canaliculatus_M_contigs65713_1_1) or (H_canaliculatus_M_contigs47020_1_1 and H_canaliculatus_M_contigs56431_1_1) or (H_canaliculatus_M_contigs69705_1_1 and H_canaliculatus_M_contigs47393_1_1) | -
PHOSPHOGLUCMUT-RXN: phosphoglucomutase | α-D-glucopyranose 1-phosphate <=> D-glucopyranose 6-phosphate | cytosol | - | (H_canaliculatus_M_contigs22908_1_1) or (H_canaliculatus_M_contigs32088_1_1 and H_canaliculatus_M_contigs57639_1_1 and H_canaliculatus_M_contigs40547_1_1 and H_canaliculatus_M_contigs14832_1_1) or (H_canaliculatus_M_contigs60027_2_1) or (H_canaliculatus_M_contigs11889_1_3 and H_canaliculatus_M_contigs4867_1_1 and H_canaliculatus_M_contigs6718_1_2) or (H_canaliculatus_M_contigs32088_1_1) or (H_canaliculatus_M_contigs11889_1_3 and H_canaliculatus_M_contigs6718_1_2) or (H_canaliculatus_M_contigs6718_1_2) or (H_canaliculatus_M_contigs25646_1_2) or (H_canaliculatus_M_contigs10701_1_2) or (H_canaliculatus_M_contigs11889_1_3) or (H_canaliculatus_M_contigs50115_1_1) or (H_canaliculatus_M_contigs32088_1_1 and H_canaliculatus_M_contigs14832_1_1) or (H_canaliculatus_M_contigs25420_1_1 and H_canaliculatus_M_contigs60027_2_1) or (H_canaliculatus_M_contigs22908_1_1 and H_canaliculatus_M_contigs44570_2_1 and H_canaliculatus_M_contigs9339_1_2) or (H_canaliculatus_M_contigs40547_1_1) or (H_canaliculatus_M_contigs3639_1_1) or (H_canaliculatus_M_contigs41505_1_1 and H_canaliculatus_M_contigs10701_1_2) or (H_canaliculatus_M_contigs14832_1_1) or (H_canaliculatus_M_contigs70353_1_1) or (H_canaliculatus_M_contigs4867_1_1) or (H_canaliculatus_M_contigs41505_1_1) or (H_canaliculatus_M_contigs57639_1_1) | -
RXN-14372 | α-amylose => amylopectin | cytosol | - | H_canaliculatus_M_contigs8933_1_1 and H_canaliculatus_M_contigs8933_2_1 and H_canaliculatus_M_contigs7801_1_1 | -
GLYCOGENSYN-RXN: ADP-glucose:1,4-alpha-D-glucan 4-alpha-D-glucosyltransferase | ADP-α-D-glucose + a (1→4)-α-D-glucan <=> ADP + a (1→4)-α-D-glucan | cytosol | - | H_canaliculatus_M_contigs23649_1_1 | -
RXN-14371 | a (1→4)-α-D-glucan => a (1,6)-α-D-glucosyl-(1,4)-α-glucan | cytosol | - | H_canaliculatus_M_contigs8933_1_1 and H_canaliculatus_M_contigs8933_2_1 and H_canaliculatus_M_contigs7801_1_1 | -